MapMan bin: Protein biosynthesis > organelle machinery > plastidial ribosome > large ribosomal subunit proteome > component psRPL24
Species: Dioscorea dumetorum
Database: MapMan bin assignment (PLAZA 5.0)
Identifier: 17.7.2.1.22
Parent bin: Protein biosynthesis > organelle machinery > plastidial ribosome > large ribosomal subunit proteome

Genes assigned to this bin (2):
- DDU866G0030
- DDU274G0612
